SLC16A13: predicted functional interactions
Reactome functional interaction network. Organism: Homo sapiens.

SLC16A13 has a predicted functional interaction (classifier score) with SLC17A2 (0.91).